Path2Models BMID000000141781: Inositol phosphate metabolism
Organism: Burkholderia sp. (strain CCGE1002)
15 reactions and 20 genes.
The model assigns no subsystems; reactions are grouped by the KEGG pathway of their KEGG reaction, so a group may be only a fragment of its pathway. Arrows are two-way because the pipeline did not curate directions.

- glycerone phosphate <-> D-glyceraldehyde 3-phosphate in the intracellular. D-glyceraldehyde-3-phosphate aldose-ketose-isomerase (EC 5.3.1.1), encoded by BC1002_0954 or MetaCyc_GJ7J_963_MONOMER.
- H2O + 1D-myo-inositol 4-phosphate(2-) <-> myo-inositol + phosphate in the intracellular. 1D-myo-Inositol 4-phosphate phosphohydrolase (EC 3.1.3.25), encoded by BC1002_1830.
- H2O + 1D-myo-inositol 3-phosphate(2-) <-> myo-inositol + phosphate in the intracellular. 1D-myo-Inositol 3-phosphate phosphohydrolase (EC 3.1.3.25), encoded by BC1002_1830 or MetaCyc_GJ7J_1860_MONOMER.
- H(+) + NADH(2-) + 2,4,6/3,5-pentahydroxycyclohexanone <-> myo-inositol + NAD(+) in the intracellular. myo-Inositol:NAD+ 2-oxidoreductase (EC 1.1.1.18), encoded by BC1002_2041 or BC1002_2042.
- H2O + 1D-myo-inositol 1-phosphate(2-) <-> myo-inositol + phosphate in the intracellular. 1D-myo-Inositol 1-phosphate phosphohydrolase (EC 3.1.3.25), encoded by BC1002_1830 or MetaCyc_GJ7J_3280_MONOMER or MetaCyc_GJ7J_1860_MONOMER or MetaCyc_GJ7J_2328_MONOMER.
- CoA + 3-oxopropanoate + NAD(+) <-> NADH(2-) + CO(2) + acetyl-CoA(4-) in the intracellular. 3-Oxopropanoate:NAD+ oxidoreductase (decarboxylating, CoA-acetylating) (EC 1.2.1.-, 1.2.1.18, 1.2.1.27), encoded by BC1002_3124 or BC1002_4208 or MetaCyc_GJ7J_4288_MONOMER or MetaCyc_GJ7J_3194_MONOMER.
- CO(2) + acetyl-CoA(4-) + NADPH <-> CoA + 3-oxopropanoate + NADP(+) in the intracellular. 3-Oxopropanoate:NADP+ oxidoreductase (decarboxylating, CoA-acetylating) (EC 1.2.1.-, 1.2.1.18), encoded by BC1002_3124 or BC1002_4208.
- H(+) + NADH(2-) + 2D-2,3,5/4,6-pentahydroxycyclohexanone <-> 1D-chiro-inositol + NAD(+) in the intracellular. D-chiro-inositol:NAD+ oxidoreductase (EC 1.1.1.18, 1.1.1.n6), encoded by BC1002_2041 or BC1002_2042.
- H2O + a 1-phosphatidyl-1D-myo-inositol <-> 1,2-diacyl-sn-glycerol + 1D-myo-inositol 1-phosphate(2-) in the intracellular. 1-Phosphatidyl-D-myo-inositol inositolphosphohydrolase (EC 3.1.4.3, 4.6.1.13), encoded by BC1002_1983 or BC1002_4736 or BC1002_6169 or BC1002_6067.
- H2O + 1-phosphatidyl-1D-myo-inositol 3,4-bisphosphate <-> H(+) + 1D-myo-inositol 1,4,5-trisphosphate + 1,2-diacyl-sn-glycerol in the intracellular. 1-Phosphatidyl-1D-myo-inositol-4,5-bisphosphate inositoltrisphosphohydrolase (EC 3.1.4.11), no gene assigned.
- H(+) + 3D-3,5/4-trihydroxycyclohexane-1,2-dione + H2O <-> 2,4,6/3,5-pentahydroxycyclohexanone in the intracellular. 2,4,6/3,5-Pentahydroxycyclohexanone hydro-lyase (EC 4.2.1.44), encoded by BC1002_2049.
- H(+) + 3D-3,5/4-trihydroxycyclohexane-1,2-dione + H2O <-> H(+) + 5-deoxy-D-glucuronate in the intracellular. 3D-(3,5/4)-Trihydroxycyclohexane-1,2-dione acylhydrolase (decyclizing) (EC 3.7.1.-, 3.7.1.n2), encoded by BC1002_2048.
- 5-dehydro-2-deoxy-D-gluconate <-> 5-deoxy-D-glucuronate in the intracellular. 5-Deoxy-glucuranate isomerase (EC 5.3.1.-, 5.3.1.n1), encoded by BC1002_2050.
- H(+) + 6-phosphonato-5-dehydro-2-deoxy-D-gluconate(3-) + ADP <-> 5-dehydro-2-deoxy-D-gluconate + ATP in the intracellular. ATP:5-dehydro-2-deoxy-D-gluconate 6-phosphotransferase (EC 2.7.1.92), encoded by BC1002_2047.
- beta-D-glucose 6-phosphate(2-) <-> 1D-myo-inositol 3-phosphate(2-) in the intracellular. 1D-myo-inositol-3-phosphate lyase (isomerizing) (EC 5.5.1.4), no gene assigned.

Genes: BC1002_0954, MetaCyc_GJ7J_963_MONOMER, BC1002_3124, BC1002_4208, MetaCyc_GJ7J_4288_MONOMER, MetaCyc_GJ7J_3194_MONOMER, BC1002_1830, MetaCyc_GJ7J_1860_MONOMER, BC1002_2041, BC1002_2042, BC1002_1983, BC1002_4736, BC1002_6169, BC1002_6067, MetaCyc_GJ7J_3280_MONOMER, MetaCyc_GJ7J_2328_MONOMER, BC1002_2049, BC1002_2048, BC1002_2050, BC1002_2047